Serine metabolism

Organism: Mus musculus
Source: Reactome R-MMU-977347; GO: obsolete alpha-amino acid metabolic process (GO:1901605)

Inferred computationally, by protein orthology, from the curated human pathway; names of forms and residue numbers follow that pathway's proteins.

Parent pathway: Amino acid and derivative metabolism

References, PMID: 15021249

Steps in order:

1. PHGDH tetramer dehydrogenates 3PG
Reaction: 3PG + NAD => H+ + 3POPA + NADH
Compartment: cytosol
Enzyme or catalyst: PHGDH tetramer, phosphoglycerate dehydrogenase activity (EC 1.1.1.95)
Where:
  3PG = 3-phosphonato-D-glycerate(3-)
  3POPA = 3-phosphonatooxypyruvate(3-)
  PHGDH tetramer = complex of 4 PHGDH
References, PMID: 19235232
Leads to: step 2
Leads on, in another pathway, to: MDH1 reduces OA (in Malate-aspartate shuttle)

2. PXLP-K200-PSAT1 dimer transfers amino group from L-Glu to 3POPA
Reaction: 3POPA + L-Glu => O-P-Ser + 2OG
Compartment: cytosol
Enzyme or catalyst: PXLP-K200-PSAT1 dimer, O-phospho-L-serine:2-oxoglutarate transaminase activity (EC 2.6.1.52)
Where:
  L-Glu = L-glutamate(1-)
  O-P-Ser = O-phosphonato-L-serine(2-)
  2OG = 2-oxoglutarate(2-)
  PXLP-K200-PSAT1 dimer = complex of 2 PXLP-K200-PSAT1 (Psat1)
  PXLP-K200-PSAT1 (Psat1): with N6-pyridoxal phosphate-L-lysine at 200
References, PMID: 12633500
Leads to: step 3

3. phosphoserine is dephosphorylated
Reaction: O-P-Ser + H2O => Ser + Pi
Compartment: cytosol
Enzyme or catalyst: PSPH:Mg2+ dimer, L-phosphoserine phosphatase activity (EC 3.1.3.3)
Where:
  Ser = L-serine zwitterion
  PSPH:Mg2+ dimer = complex of 2 Mg2+, 2 PSPH
References, PMID: 9188776
Leads to: step 5, step 7, step 8, step 4

4. L-serine => D-serine
Reaction: Ser => D-Ser
Compartment: cytosol
Enzyme or catalyst: PXLP-K56-SRR dimer, serine racemase activity (EC 5.1.1.18)
Activators (+): Mg2+ | ATP
Where:
  D-Ser = D-serine zwitterion
  PXLP-K56-SRR dimer = complex of 2 PXLP-K56-SRR (Srr)
  PXLP-K56-SRR (Srr): with N6-pyridoxal phosphate-L-lysine at 56
References, PMID: 12393813, 15536068, 15193426, 24795622, 11054547, 20106978
Leads to: step 5, step 6

5. L-serine => NH4(+) + pyruvate
Reaction: Ser => PYR + NH4+
Compartment: cytosol
Enzyme or catalyst: PXLP-K56-SRR dimer, D-serine ammonia-lyase activity (EC 4.3.1.18)
Where:
  PYR = pyruvate
References, PMID: 12393813, 15536068, 24795622, 20106978

6. D-serine => NH4(+) + pyruvate
Reaction: D-Ser => PYR + NH4+
Compartment: cytosol
Enzyme or catalyst: PXLP-K56-SRR dimer, D-serine ammonia-lyase activity (EC 4.3.1.18)
Activators (+): Mg2+ | ATP
References, PMID: 12393813, 15536068, 24795622, 11054547, 20106978

7. L-serine => NH4(+) + pyruvate
Reaction: Ser => PYR + NH4+
Compartment: cytosol
Enzyme or catalyst: PXLP-SDS dimers, L-serine ammonia-lyase activity (EC 4.3.1.17)
Where:
  PXLP-SDS dimers = any of PXLP-K41-SDS dimer, PXLP-K48-SDSL dimer
  PXLP-K41-SDS dimer = complex of 2 PXLP-K41-SDS (Sds)
  PXLP-K41-SDS (Sds): with N6-pyridoxal phosphate-L-lysine at 41
  PXLP-K48-SDSL dimer = complex of 2 PXLP-K48-SDSL
  PXLP-K48-SDSL: with N6-pyridoxal phosphate-L-lysine at 48
References, PMID: 16580895, 18342636

8. SERINC3,5,(1,2,4) transport L-Ser from cytosol to plasma membrane
Reaction: Ser [cytosol] => Ser [plasma membrane]
Enzyme or catalyst: SERINC3,5,(1,2,4) [plasma membrane], molecular carrier activity
Where:
  SERINC3,5,(1,2,4) = any of Serinc3, Serinc5, Serinc1, Serinc2, Serinc4
References, PMID: 26703715, 26416733, 16120614

Participating genes (11): Phgdh, Psat1, Psph, Sds, Sdsl, Serinc1, Serinc2, Serinc3, Serinc4, Serinc5, Srr